A KEGG organism pathway
Organism: Secundilactobacillus malefermentans (Prokaryotes > Bacteria > Bacilli > Secundilactobacillus)
Genes are placed on KEGG's reference pathway by orthology. The organism may not use every step.
Only part of this genome's gene assignments is listed here.

Reactions
- UDP-N-acetyl-alpha-D-glucosamine <=> UDP-N-acetyl-D-mannosamine (R00420, EC 5.1.3.14). Catalysed by UDP-N-acetylglucosamine 2-epimerase (non-hydrolysing): FGL90_01420.
- D-Glucose 1-phosphate <=> UDP-glucose. UTP + D-Glucose 1-phosphate <=> Diphosphate + UDP-glucose (R00289, EC 2.7.7.9). Catalysed by UTP--glucose-1-phosphate uridylyltransferase: galU (FGL90_07580).
- N-Acetyl-alpha-D-glucosamine 1-phosphate => UDP-N-acetyl-alpha-D-glucosamine. UTP + N-Acetyl-alpha-D-glucosamine 1-phosphate <=> Diphosphate + UDP-N-acetyl-alpha-D-glucosamine (R00416, EC 2.7.7.23). Catalysed by bifunctional UDP-N-acetylglucosamine pyrophosphorylase / glucosamine-1-phosphate N-acetyltransferase: glmU (FGL90_06845).

This pathway is O-Antigen nucleotide sugar biosynthesis - Secundilactobacillus malefermentans.
KEGG pathway lmae00541
Class: Metabolism > Glycan biosynthesis and metabolism
